Glycine, serine, alanine, and threonine metabolism in Pajaroellobacter abortibovis BTF92 0548A 99 0131
Subsystem of EMBL GEMs Pajaroellobacter abortibovis BTF92 0548A 99 0131, a genome-scale metabolic model of Pajaroellobacter abortibovis BTF92 0548A 99 0131. It holds 3 reactions and 2 genes.
The model file names no subsystems; reactions are grouped by the subsystem or pathway that their identifiers have in BiGG, VMH, KEGG or MetaCyc, so a group may be only a fragment of its pathway.

1. Glycine C acetyltransferase  irreversible, EC 2.3.1.37
   L-2-Amino-3-oxobutanoate + Coenzyme A → Acetyl-CoA + Glycine  (cytosol)
   Genes: WP_075276278.1

2. HSDx, EC 1.1.1.3
   L-Homoserine + Nicotinamide adenine dinucleotide ⇌ L-Aspartate 4-semialdehyde + H+ + Nicotinamide adenine dinucleotide - reduced  (cytosol)

3. Threonine aldolase, EC 4.1.2.5
   L-Threonine → Acetaldehyde + Glycine  (cytosol)
   Genes: WP_075277563.1

Genes: WP_075276278.1, WP_075277563.1